Pyruvate metabolism - Streptococcus nasisuis ZY1909104
KEGG pathway snas00620
Organism: Streptococcus nasisuis ZY1909104
Genes are placed on KEGG's reference pathway by orthology. The organism may not use every step.
Only part of this genome's gene assignments is listed here.
Class: Metabolism > Carbohydrate metabolism

[Reactions]
Enzyme N6-(dihydrolipoyl)lysine <=> Enzyme N6-(lipoyl)lysine. Enzyme N6-(dihydrolipoyl)lysine + NAD+ <=> Enzyme N6-(lipoyl)lysine + NADH + H+ (R07618, EC 1.8.1.4). Catalysed by dihydrolipoyl dehydrogenase: lpdA (AB1F57_11100).
Phosphoenolpyruvate => Pyruvate. ATP + Pyruvate <=> ADP + Phosphoenolpyruvate (R00200, EC 2.7.1.40). Catalysed by pyruvate kinase: pyk (AB1F57_05865).
Phosphoenolpyruvate => Pyruvate. Nucleoside triphosphate + Pyruvate <=> NDP + Phosphoenolpyruvate (R02320, EC 2.7.1.40). Catalysed by pyruvate kinase: pyk.
Acetaldehyde <=> Acetyl-CoA. Acetaldehyde + CoA + NAD+ <=> Acetyl-CoA + NADH + H+ (R00228, EC 1.2.1.10). Catalysed by acetaldehyde dehydrogenase / alcohol dehydrogenase: adhE (AB1F57_02475).
Ethanol <=> Acetaldehyde. Ethanol + NAD+ <=> Acetaldehyde + NADH + H+ (R00754, EC 1.1.1.1). Catalysed by acetaldehyde dehydrogenase / alcohol dehydrogenase: adhE.
